Organism: Gossypium raimondii
Source: PlantGSEA

Genes (10):
Gorai.008G128800, Gorai.005G147800, Gorai.012G167000, Gorai.013G033800, Gorai.004G168300, Gorai.001G082000, Gorai.012G186700, Gorai.009G218900, Gorai.004G112800, Gorai.009G136100

Gene set: MIRBASE_MIR8687
Predicted targets of miR8687
